MapMan bin: Redox homeostasis > controlled reactive oxygen generation > xanthine dehydrogenase
Species: Zostera marina
Database: MapMan bin assignment (PLAZA 5.0)
Identifier: 10.1.2
Parent bin: Redox homeostasis > controlled reactive oxygen generation

Genes assigned to this bin (1):
- Zosma06g22730
